Organism: Vaccinium macrocarpon
Source: MapMan bin assignment (PLAZA 5.0)

Genes assigned to this bin (2):
- vmacro13481
- vmacro21047

MapMan bin: Protein translocation > mitochondrion > inner mitochondrion membrane TIM translocation system > component Tim21
Identifier: 23.2.3.6
Parent bin: Protein translocation > mitochondrion > inner mitochondrion membrane TIM translocation system
